# Fructose and mannose metabolism - Burkholderia mayonis
KEGG pathway buu00051
Organism: Burkholderia mayonis (Prokaryotes > Bacteria > Betaproteobacteria > Burkholderia)
Genes are placed on KEGG's reference pathway by orthology. The organism may not use every step.
Class: Metabolism > Carbohydrate metabolism

## GDP-Man biosynthesis, Fru-6P => GDP-Man (module M01000, complete in this genome)
1) D-Fructose 6-phosphate <=> D-Mannose 6-phosphate. D-Mannose 6-phosphate <=> D-Fructose 6-phosphate (R00772, EC 5.3.1.8). Catalysed by mannose-1-phosphate guanylyltransferase / mannose-6-phosphate isomerase: WS70_03670, WS70_14715, cpsB (WS70_23550), WS70_26590.
2) D-Mannose 6-phosphate <=> D-Mannose 1-phosphate (R01818, EC 5.4.2.8). Catalysed by phosphomannomutase / phosphoglucomutase: WS70_13550.
3) D-Mannose 1-phosphate => GDP-mannose. GTP + D-Mannose 1-phosphate <=> Diphosphate + GDP-mannose (R00885, EC 2.7.7.13). Catalysed by mannose-1-phosphate guanylyltransferase / mannose-6-phosphate isomerase: WS70_03670, WS70_14715, cpsB, WS70_26590.

## GDP-6-deoxy-Tal biosynthesis, GDP-Man => GDP-6-deoxy-Tal (module M01019, complete in this genome)
1) GDP-mannose => GDP-4-dehydro-6-deoxy-D-mannose. GDP-mannose <=> GDP-4-dehydro-6-deoxy-D-mannose + H2O (R00888, EC 4.2.1.47). Catalysed by GDPmannose 4,6-dehydratase: WS70_23515, WS70_25595.
2) GDP-4-dehydro-6-deoxy-D-mannose => GDP-6-deoxy-D-talose. GDP-6-deoxy-D-talose + NAD+ <=> GDP-4-dehydro-6-deoxy-D-mannose + NADH + H+ (R03396, EC 1.1.1.135). Catalysed by GDP-6-deoxy-D-talose 4-dehydrogenase: WS70_25600. Alternatively: GDP-6-deoxy-D-talose + NADP+ <=> GDP-4-dehydro-6-deoxy-D-mannose + NADPH + H+ (R03398, EC 1.1.1.135). Catalysed by GDP-6-deoxy-D-talose 4-dehydrogenase: WS70_25600.

## Further reactions
  GDP-4-dehydro-6-deoxy-D-mannose => GDP-L-fucose. GDP-L-fucose + NADP+ <=> GDP-4-dehydro-6-deoxy-D-mannose + NADPH + H+ (R05692, EC 1.1.1.271). Catalysed by GDP-L-fucose synthase: WS70_23510.
  D-Fructose => D-Fructose 6-phosphate. ATP + D-Fructose <=> ADP + D-Fructose 6-phosphate (R00760, EC 2.7.1.4). Catalysed by fructokinase: WS70_04140, WS70_15850.
  D-Fructose 6-phosphate => D-Fructose 1,6-bisphosphate. ATP + D-Fructose 6-phosphate <=> ADP + D-Fructose 1,6-bisphosphate (R00756, EC 2.7.1.11). Catalysed by 6-phosphofructokinase 2: WS70_27305.
  D-Fructose 1,6-bisphosphate => D-Fructose 6-phosphate. D-Fructose 1,6-bisphosphate + H2O <=> D-Fructose 6-phosphate + Orthophosphate (R00762, EC 3.1.3.11). Catalysed by fructose-1,6-bisphosphatase I: WS70_12795.
  D-Fructose 1,6-bisphosphate <=> D-Glyceraldehyde 3-phosphate. D-Fructose 1,6-bisphosphate <=> Glycerone phosphate + D-Glyceraldehyde 3-phosphate (R01068, EC 4.1.2.13). Catalysed by fructose-bisphosphate aldolase, class II: WS70_03995.
  D-Glyceraldehyde 3-phosphate <=> Glycerone phosphate (R01015, EC 5.3.1.1). Catalysed by triosephosphate isomerase (TIM): WS70_11735.
  D-Fructose 1-phosphate <=> Glycerone phosphate + D-Glyceraldehyde (R02568, EC 4.1.2.13). Catalysed by fructose-bisphosphate aldolase, class II: WS70_03995.
  D-Fructose => D-Fructose 1-phosphate. Protein N(pi)-phospho-L-histidine + D-Fructose <=> Protein histidine + D-Fructose 1-phosphate (R03232, EC 2.7.1.202). Catalysed by fructose PTS system EIIBC or EIIC component: WS70_24890.
  D-Mannose => D-Mannose 6-phosphate. Protein N(pi)-phospho-L-histidine + D-Mannose <=> Protein histidine + D-Mannose 6-phosphate (R02630, EC 2.7.1.191). Catalysed by mannose PTS system EIIA component: WS70_15255.
  2,4-Diketo-3-deoxy-L-fuconate => (S)-Lactate. 2,4-Diketo-3-deoxy-L-fuconate + H2O <=> (S)-Lactate + Pyruvate (R10691, EC 3.7.1.26). Catalysed by 2,4-didehydro-3-deoxy-L-rhamnonate hydrolase: WS70_18275.
  D-Sorbitol <=> D-Fructose. D-Sorbitol + NAD+ <=> D-Fructose + NADH + H+ (R00875, EC 1.1.1.-). Catalysed by galactitol 2-dehydrogenase / sorbitol dehydrogenase: WS70_04135.
  D-Allose 6-phosphate <=> D-Allulose 6-phosphate (R09030, EC 5.3.1.6). Catalysed by ribose 5-phosphate isomerase B: WS70_18675.
  Mannitol <=> D-Fructose. Mannitol + NAD+ <=> D-Fructose + NADH + H+ (R00868, EC 1.1.1.11). Catalysed by D-arabinitol 4-dehydrogenase: WS70_04190.

## Other genes on the map
  WS70_15845: N-acylglucosamine 2-epimerase [K29027; EC 5.3.1.7]

## Modules complete in this genome
  GDP-L-Fuc biosynthesis, GDP-Man => GDP-L-Fuc (M01016)
  GDP-Man biosynthesis, Fru-6P => GDP-Man (M01000)
  GDP-6-deoxy-Tal biosynthesis, GDP-Man => GDP-6-deoxy-Tal (M01019)
